pyruvate fermentation to lactate

Organism: Populus trichocarpa
Source: PoplarCyc Gramene table (computationally predicted pathway/genome database)

Reaction steps:
1. pyruvate + NADH + H+ <=> (S)-lactate + NAD+ (EC 1.1.1.27; L-LACTATE-DEHYDROGENASE-RXN)
   enzyme: L-lactate dehydrogenase, encoded by GDPS-50517, GDPS-48297, GDPS-50514

Genes (3): GDPS-50517, GDPS-48297, GDPS-50514

Identifier: PWY-5481
Synonyms: pyruvic acid fermentation to L-lactic acid
Pathway class: Pyruvate Fermentation to Lactate
Evidence in the reference record: computational

Summary (from the reference record of this pathway):
Pyruvate, the final product of glycolysis, is often converted to lactate in the absence of oxygen. The reaction helps the organism alleviate excess of reducing power in the form of NADH. The enzyme catalyzing this reaction, lactate dehydrogenase, is found in most organisms, including both prokaryotes and eukaryotes. Although there is evidence for protein with similarity to lactate dehydrogenase in Arabidopsis, the biochemical activity and biological importance of this enzyme has not been characterized in this species. But, there is evidence that lactose dehydrogenase transcripts are up-regulated in other plant species, such as tomato, under anoxic conditions. An accompanying rise in lactate dehydrogenase activity occurs under these conditions [PMID 9426593]. pyruvate, the final product of glycolysis, is often converted to lactate in the absence of oxygen. The reaction helps the organism alleviate excess of reducing power in the form of NADH. The enzyme catalyzing this reaction, lactate dehydrogenase, is found in most organisms, including both prokaryotes and eukaryotes.
